PAFAH1B1 copy number variation
Rattus norvegicus pathway, WikiPathways WP5409
This pathway was inferred from Homo sapiens pathway WP5409.gpml (WP5409_r134420) with a 91.0% conversion rate.
Classified as: disease pathway; Miller-Dieker lissencephaly syndrome

PAFAH1B1 located on chromosome 17p13.3 (exact position chr17:2496923-2588909, GRCh37, position from Kirov et al. 2014 10.1016/j.biopsych.2013.07.022) is responsible for the rare genetic disorder Miller-Dieker syndrome (MIM # 247200). The most common symptom is lisencephaly causing severe intellectual disability, cardiac and facial dysmorphic features. The protein is part of the type I platelet-activating factor acetylhydrolase and involved in stabilising dynein binding to microtubules.

How the pathway is wired (the order is not curated; it follows the arrows of the diagram):
1. Pafah1b1 binds Ndel1 (PMID 12796778, 11163260)
2. Pafah1b1 binds Pafah1b3:Pafah1b2:Pafah1b1 complex (PMID 10727864)
3. Pafah1b1 stimulates Dync1h1 (PMID 11889140)
4. Pafah1b1 stimulates Vldlr (PMID 17330141)
5. Pafah1b1 stimulates Clip1 (PMID 11940666)
6. Pafah1b1 binds Nudc (PMID 9601647)
7. Pafah1b1 binds Dcx (PMID 11001923)
8. Ndel1 binds Dync1h1 (PMID 11163260)
9. Dync1h1 binds TUBA1A (stimulated by Clip1; PMID 11940666)
10. Pafah1b3:Pafah1b2:Pafah1b1 complex stimulates Platelet-activating factor
11. Vldlr stimulates Reln (PMID 17330141)
12. Nudc binds TUBA1A (PMID 9601647)
13. Dcx binds TUBA1A (PMID 11001923)

Members (11): Pafah1b3, Pafah1b2, Dync1h1, Reln, Clip1, Dcx, Nudc, Tuba1a, Ndel1, Pafah1b1, Vldlr

Compounds: Platelet-activating factor (ChEBI 44811)

Diagram labels: Type I platelet-activating factor acetylhydrolase
References:
- Zhang G et al. (2007) The Pafah1b complex interacts with the reelin receptor VLDLR. PLoS One. PMID 17330141
- Sweeney KJ et al. (2000) Lissencephaly associated mutations suggest a requirement for the PAFAH1B heterotrimeric complex in brain development. Mech Dev. PMID 10727864
- Morris SM et al. (1998) The lissencephaly gene product Lis1, a protein involved in neuronal migration, interacts with a nuclear movement protein, NudC. Curr Biol. PMID 9601647
- Tai CY et al. (2002) Role of dynein, dynactin, and CLIP-170 interactions in LIS1 kinetochore function. J Cell Biol. PMID 11889140
- Niethammer M et al. (2000) NUDEL is a novel Cdk5 substrate that associates with LIS1 and cytoplasmic dynein. Neuron. PMID 11163260
- Toyo-oka K et al. (2003) 14-3-3epsilon is important for neuronal migration by binding to NUDEL: a molecular explanation for Miller-Dieker syndrome. Nat Genet. PMID 12796778
- Caspi M et al. (2000) Interaction between LIS1 and doublecortin, two lissencephaly gene products. Hum Mol Genet. PMID 11001923
- Coquelle FM et al. (2002) LIS1, CLIP-170's key to the dynein/dynactin pathway. Mol Cell Biol. PMID 11940666